Fatty acid biosynthesis in Ophiocordyceps polyrhachis-furcata BCC 54312

Class: Lipid metabolism. Proteins placed by automatic annotation (unreviewed entries).

Member: very-long-chain (3R)-3-hydroxyacyl-CoA dehydratase (EC 4.2.1.134). Genes: L249_7169 (A0A367LAJ3)
  a very-long-chain (3R)-3-hydroxyacyl-CoA = a very-long-chain (2E)-enoyl-CoA + H2O [RHEA:45812]
Other members. Genes: L249_4022 (A0A367L590)
